# Photosynthesis

Organism: Citrus clementina
Source: MapMan bin assignment (PLAZA 5.0)

Photosynthesis > photophosphorylation (189):
LOC18042081, LOC18050099, LOC18050746, LOC18054564, LOC18044023, LOC18050958, LOC18037542, LOC18048340, LOC18051773, LOC18040405, LOC18053261, LOC18042569, LOC18050977, LOC18044162, LOC18043137, Ciclev10013984m.g, LOC18048155, LOC18045785, Ciclev10013973m.g, LOC18045866, Ciclev10030457m.g, LOC18038329, LOC18035166, LOC18041631, LOC18054629,
Ciclev10016286m.g, LOC18041192, LOC18038137, LOC18048394, Ciclev10010202m.g, LOC18049233, LOC18052157, LOC18045520, LOC18054593, LOC18043323, LOC18051897, LOC18050841, LOC18055313, LOC18037918, LOC18038877, LOC18044075, LOC18053776, LOC18055397, LOC18046188, LOC18044887, LOC18036737, LOC18034566, Ciclev10006775m.g, LOC18036573, LOC18036887,
LOC18052634, LOC18033756, LOC18053489, Ciclev10013971m.g, LOC18040242, LOC18031777, LOC18050542, LOC18048643, LOC18037749, Ciclev10010882m.g, LOC18052000, LOC18042407, LOC18042830, LOC18038433, Ciclev10029534m.g, LOC18051685, LOC18055368, LOC18043590, LOC18035077, LOC18036117, LOC18032149, Ciclev10033693m.g, LOC18039380, LOC18038021, Ciclev10027652m.g,
LOC18051968, LOC18035158, LOC18051638, LOC18047156, LOC18043060, LOC18053415, LOC18049589, LOC18041811, LOC18037773, LOC18049272, LOC18051689, LOC18033147, LOC18053775, LOC18031582, Ciclev10027633m.g, LOC18032626, LOC18044084, LOC18044863, LOC18043967, LOC18055773, LOC18044482, LOC18045059, LOC18042215, LOC18052598, LOC18054549,
LOC18041021, LOC18032961, LOC18052329, LOC18051570, LOC18046547, LOC18048442, LOC18054197, LOC18039361, LOC18040412, LOC18052694, LOC18046168, LOC18055316, LOC18036749, LOC18033628, LOC18032368, LOC18031405, LOC18048286, LOC18034771, LOC18055418, LOC18041475, Ciclev10013963m.g, LOC18033685, LOC18045616, Ciclev10013781m.g, LOC18044399,
LOC18034639, LOC18045518, LOC18044560, LOC18049846, LOC18034187, LOC18040566, LOC18048251, Ciclev10003356m.g, LOC18050305, LOC18049269, LOC18036420, LOC18036921, LOC18053263, LOC18041845, LOC18043454, LOC18037012, LOC18033618, LOC18034610, LOC18050406, LOC18037679, LOC18051312, LOC18047839, LOC18035530, LOC18053659, LOC18044040,
LOC18036826, LOC18040979, LOC18052292, Ciclev10003202m.g, LOC18040942, LOC18048999, LOC18051702, LOC18052490, LOC18054982, LOC18034913, LOC18044826, LOC18032739, LOC18051323, LOC18051935, LOC18047769, LOC18031837, LOC18052032, LOC18051860, LOC18050848, LOC18044247, LOC18038047, LOC18054300, LOC18037401, LOC18048341, LOC18050433,
LOC18042241, LOC18032020, LOC18049823, LOC18033678, LOC18041202, LOC18039577, LOC18055495, LOC18050980, Ciclev10018423m.g, LOC18031419, LOC18054546, LOC18031261, LOC18054012, LOC18046879

Photosynthesis > calvin cycle (35):
- LOC18031724 (phosphoglycerate kinase, chloroplastic)
- LOC18042252 (phosphoribulokinase, chloroplastic)
- LOC18051089 (fructose-bisphosphate aldolase 3, chloroplastic)
- LOC18034662 (pentatricopeptide repeat-containing protein MRL1, chloroplastic)
- LOC18050696 (chaperonin-like RBCX protein 1, chloroplastic)
- Ciclev10013735m.g
- Ciclev10033603m.g
- LOC18035530 (ruBisCO large subunit-binding protein subunit alpha)
- LOC18045463 (ribulose bisphosphate carboxylase/oxygenase activase, chloroplastic)
- LOC18055162 (chaperone protein DnaJ)
- LOC18043642 (malate dehydrogenase [NADP], chloroplastic)
- LOC18045352 (sedoheptulose-1,7-bisphosphatase, chloroplastic)
- LOC18044040 (ruBisCO large subunit-binding protein subunit beta, chloroplastic)
- Ciclev10027647m.g
- LOC18051549 (glyceraldehyde-3-phosphate dehydrogenase A, chloroplastic)
- LOC18050053 (ribulose-phosphate 3-epimerase, chloroplastic)
- LOC18044161 (putative pterin-4-alpha-carbinolamine dehydratase 1)
- LOC18044607 (fructose-bisphosphate aldolase-lysine N-methyltransferase, chloroplastic)
- LOC18040275 (glyceraldehyde-3-phosphate dehydrogenase GAPB, chloroplastic)
- LOC18038922 (fructose-1,6-bisphosphatase, chloroplastic)
- LOC18034154 (triosephosphate isomerase, chloroplastic)
- LOC18051860 (ruBisCO large subunit-binding protein subunit beta, chloroplastic)
- LOC18047218 (transketolase, chloroplastic)
- LOC18038615 (ribulose bisphosphate carboxylase small chain, chloroplastic)
- LOC18034756 (fructose-bisphosphate aldolase 1, chloroplastic)
- Ciclev10023403m.g
- LOC18048469 (CBBY-like protein)
- LOC18055630 (ribulose bisphosphate carboxylase small chain clone 512)
- LOC18052322 (chaperonin-like RbcX protein 2, chloroplastic)
- LOC18051685 (chaperonin 60 subunit alpha 2, chloroplastic)
- LOC18040221 (probable ribose-5-phosphate isomerase 3, chloroplastic)
- LOC18049759 (10 kDa chaperonin 2, chloroplastic)
- LOC18054678 (protein SPA, chloroplastic)
- LOC18055378 (20 kDa chaperonin, chloroplastic)
- LOC18035558 (probable 2-carboxy-D-arabinitol-1-phosphatase)

Photosynthesis > photorespiration (27):
- LOC18036914 (serine hydroxymethyltransferase, mitochondrial)
- LOC18047142 (glyoxylate/hydroxypyruvate reductase HPR3)
- LOC18045691 (glutamate--glyoxylate aminotransferase 2)
- LOC18041122 (serine hydroxymethyltransferase 2, mitochondrial)
- LOC18048760 (serine hydroxymethyltransferase 3, chloroplastic)
- LOC18031223 (serine hydroxymethyltransferase 4)
- LOC18034004 (glycerate dehydrogenase)
- LOC18039479 (phosphoglycolate phosphatase 1B, chloroplastic)
- LOC18055481 (glycine dehydrogenase (decarboxylating), mitochondrial)
- LOC18051687 (glycine cleavage system H protein 2, mitochondrial)
- LOC18044642 (glycine cleavage system H protein, mitochondrial)
- LOC18042965 (serine hydroxymethyltransferase 7)
- LOC18042326 (plastidal glycolate/glycerate translocator 1, chloroplastic)
- LOC18036951 (D-glycerate 3-kinase, chloroplastic)
- LOC18050464 (aminomethyltransferase, mitochondrial)
- LOC18050645 (peroxisomal (S)-2-hydroxy-acid oxidase)
- Ciclev10023615m.g
- LOC18050546 (serine--glyoxylate aminotransferase)
- LOC18031585 (dihydrolipoyl dehydrogenase 1, mitochondrial)
- LOC18047143 (glyoxylate/hydroxypyruvate reductase HPR3)
- LOC18035877 (hydroxyphenylpyruvate reductase)
- Ciclev10026933m.g
- LOC18047153 (glyoxylate/hydroxypyruvate reductase HPR3)
- LOC18037344 (D-3-phosphoglycerate dehydrogenase)
- LOC18051719 (phosphoglycolate phosphatase 2)
- LOC18046009 ((S)-2-hydroxy-acid oxidase GLO1)
- Ciclev10024166m.g

Photosynthesis > CAM/C4 photosynthesis (7):
- LOC18033002 (malate dehydrogenase)
- LOC18033271 (phosphoenolpyruvate carboxylase kinase 1)
- LOC18043504 (phosphoenolpyruvate carboxylase 4)
- LOC18046576 (malate dehydrogenase, cytoplasmic)
- LOC18047885 (phosphoenolpyruvate carboxylase kinase 1)
- LOC18050024 (phosphoenolpyruvate carboxylase, housekeeping isozyme)
- LOC18052001 (phosphoenolpyruvate carboxylase 2)

Photosynthesis > carbon dioxide-bicarbonate interconversion (10):
LOC18044137 LOC18047263 LOC18032104 LOC18034537 LOC18050687 LOC18042249 LOC18040341 LOC18033599 LOC18039560 LOC18033757

Identifier: 1
Child terms with annotated genes: Photosynthesis > photophosphorylation (189); Photosynthesis > calvin cycle (35); Photosynthesis > photorespiration (27); Photosynthesis > CAM/C4 photosynthesis (7); Photosynthesis > carbon dioxide-bicarbonate interconversion (10)
